One subsystem of EMBL GEMs Bradyrhizobium valentinum LmjM3, a genome-scale metabolic model of Bradyrhizobium valentinum LmjM3: 118 reactions and 117 genes.
The model file names no subsystems; reactions are grouped by the subsystem or pathway that their identifiers have in BiGG, VMH, KEGG or MetaCyc, so a group may be only a fragment of its pathway.

1. 2-dehydro-D-gluconate reductase (NADH)
   H+ + NADH + 2-Dehydro-D-gluconate -> D-Gluconate + NAD+  (cytosol)
   Genes: WP_057849145.1

2. 5-dehydro-D-gluconate reductase, EC 1.1.1.69
   5-Dehydro-D-gluconate + H+ + NADPH <-> D-Gluconate + NADP+  (cytosol)
   Genes: WP_057850518.1

3. Gluconokinase, EC 2.7.1.12
   ATP + D-Gluconate -> 6-Phospho-D-gluconate + ADP + H+  (cytosol)
   Genes: WP_057848873.1

4. 2-dehydro-D-gluconate reductase (NADPH), EC 1.1.1.215
   H+ + NADPH + 2-Dehydro-D-gluconate -> D-Gluconate + NADP+  (cytosol)
   Genes: WP_057849145.1

5. 2hh24dd hydratase
   H2O + 2-Hydroxyhepta-2-4-dienedioate -> 2,4-Dihydroxyhept-2-enedioate  (cytosol)
   Genes: WP_057854741.1

6. 2,4-dihydroxyhept-2-ene-1,7-dioic acid aldolase, EC 4.1.2.52
   2,4-Dihydroxyhept-2-enedioate -> Pyruvate + Succinic semialdehyde  (cytosol)
   Genes: WP_057849255.1

7. 2-dehydro-3-deoxy-6-phosphogalactonate aldolase, EC 4.1.2.55
   2-Dehydro-3-deoxy-D-galactonate 6-phosphate <-> Glyceraldehyde 3-phosphate + Pyruvate  (cytosol)
   Genes: WP_057848422.1

8. Methylisocitrate lyase, EC 4.1.3.30
   Methylisocitrate <-> Pyruvate + Succinate  (cytosol)
   Genes: WP_057851939.1 or WP_057854620.1

9. 3-oxoacid CoA-transferase (Succinyl-CoA: 3-methylbutanoate)
   Succinyl-CoA + 3-Methylbutanoic acid <-> Succinate + Isovaleryl-CoA  (cytosol)
   Genes: WP_057853047.1

10. 4-methyl-2-oxopentaoate dehydrogenase (ferredoxin)
   4-Methyl-2-oxopentanoate + CoA + Ferredoxin (oxidized form 4:2) <-> CO2 + H+ + Isovaleryl-CoA + Ferredoxin (reduced form 4:2)  (cytosol)

11. 3-hydroxycinnamate hydroxylase, EC 1.14.13.127
   3-hydroxycinnamic acid + H+ + NADH + O2 -> 2,3-dihydroxicinnamic acid + H2O + NAD+  (cytosol)
   Genes: WP_057855286.1

12. 2,3-dihydroxycinnamate 1,2-dioxygenase, EC 1.13.11.16
   2,3-dihydroxicinnamic acid + O2 -> H+ + 2-hydroxy-6-ketononatrienedioate  (cytosol)

13. 2-hydroxy-6-ketononotrienedioate hydrolase, EC 3.7.1.14
   H2O + 2-hydroxy-6-ketononatrienedioate -> Fumarate + H+ + 2-Oxopent-4-enoate  (cytosol)
   Genes: WP_057851198.1 or WP_082646436.1

14. 2-oxopent-4-enoate hydratase, EC 4.2.1.80
   H2O + 2-Oxopent-4-enoate -> 4-Hydroxy-2-oxopentanoate  (cytosol)
   Genes: WP_057849284.1 or WP_057849306.1 or WP_057854741.1

15. 3-(3-hydroxy-phenyl)propionate hydroxylase, EC 1.14.13.127
   3-(3-hydroxy-phenyl)propionate + H+ + NADH + O2 -> 3-(2,3-Dihydroxyphenyl)propanoate + H2O + NAD+  (cytosol)
   Genes: WP_057855286.1

16. 2,3-dihydroxypheylpropionate 1,2-dioxygenase, EC 1.13.11.16
   3-(2,3-Dihydroxyphenyl)propanoate + O2 -> H+ + 2-Hydroxy-6-oxonona-2,4-diene-1,9-dioate  (cytosol)

17. 2-hydroxy-6-ketonona-2,4-dienedioic acid hydrolase, EC 3.7.1.14
   H2O + 2-Hydroxy-6-oxonona-2,4-diene-1,9-dioate -> H+ + 2-Oxopent-4-enoate + Succinate  (cytosol)
   Genes: WP_057851198.1 or WP_082646436.1

18. Arabinose-5-phosphate isomerase, EC 5.3.1.13
   D-Ribulose 5-phosphate <-> D-Arabinose 5-phosphate  (cytosol)
   Genes: WP_057852019.1

19. N-acetylmuramate 6-phosphate hydrolase, EC 4.2.1.126
   N-acetylmuramate 6-phosphate + H2O -> N-Acetyl-D-glucosamine 6-phosphate + D-Lactate  (cytosol)
   Genes: WP_057848970.1

20. N-acetylglucosamine-6-phosphate deacetylase, EC 3.5.1.25
   N-Acetyl-D-glucosamine 6-phosphate + H2O -> Acetate + D-Glucosamine 6-phosphate  (cytosol)
   Genes: WP_057848953.1

21. N-acetylmannosamine 6-phosphate epimerase, EC 5.1.3.9
   N-Acetyl-D-mannosamine 6-phosphate <-> N-Acetyl-D-glucosamine 6-phosphate  (cytosol)

22. Alcohol dehydrogenase (methanol), EC 1.1.1.244
   Methanol + NAD+ <-> Formaldehyde + H+ + NADH  (cytosol)
   Genes: WP_057852698.1

23. Alcohol dehydrogenase (glycerol), EC 1.1.1.72
   D-Glyceraldehyde + H+ + NADH <-> Glycerol + NAD+  (cytosol)
   Genes: WP_057851175.1

24. Glycerol kinase, EC 2.7.1.30
   ATP + Glycerol -> ADP + Glycerol 3-phosphate + H+  (cytosol)
   Genes: WP_057848669.1

25. Glycerol-3-phosphate dehydrogenase (NADP), EC 1.1.1.94
   Glycerol 3-phosphate + NADP+ <-> Dihydroxyacetone phosphate + H+ + NADPH  (cytosol)
   Genes: WP_057851275.1

26. Alkaline phosphatase, EC 3.1.3.2
   Dihydroxyacetone phosphate + H2O -> Dihydroxyacetone + Phosphate  (cytosol)
   Genes: WP_057854580.1

27. Glycerol-3-phosphatase, EC 3.1.3.21
   Glycerol 3-phosphate + H2O -> Glycerol + Phosphate  (cytosol)
   Genes: WP_057848874.1

28. Aldehyde dehydrogenase (butanal, NAD)
   Butanal + H2O + NAD+ -> Butyrate (n-C4:0) + 2 H+ + NADH  (cytosol)
   Genes: WP_057851994.1

29. Acetyl-CoA:butyrate-CoA transferase, EC 2.8.3.8
   Acetyl-CoA + Butyrate (n-C4:0) -> Acetate + Butanoyl-CoA  (cytosol)
   Genes: WP_057855695.1 and WP_057855696.1

30. Allantoate amidohydrolase, EC 3.5.3.9
   Allantoate + 2 H+ + 2 H2O -> CO2 + 2 Ammonium + (-)-Ureidoglycolate  (cytosol)
   Genes: WP_057851707.1

31. N-acetyl-D-mannosamine kinase, EC 2.7.1.60
   N-Acetyl-D-mannosamine + ATP -> N-Acetyl-D-mannosamine 6-phosphate + ADP + H+  (cytosol)

32. L-fucose isomerase, EC 5.3.1.3
   D Arabinose <-> D-Ribulose  (cytosol)
   Genes: WP_082646167.1

33. 3,5-cyclic-nucleotide phosphodiesterase
   H2O + Cyclic diguanosine monophosphate -> H+ + 5-Phosphoguanylyl(3->5)guanosine  (cytosol)
   Genes: WP_057848821.1 or WP_057848888.1 or WP_057850000.1 or WP_057850123.1 or WP_057851614.1 or WP_057852026.1 or WP_057853589.1 or WP_057855693.1 or WP_082646471.1

34. Cytidine hydrolase, EC 3.2.2.8
   Cytidine + H2O -> Cytosine + D-Ribose  (cytosol)

35. Ribokinase, EC 2.7.1.15
   ATP + D-Ribose -> ADP + H+ + Alpha-D-Ribose 5-phosphate  (cytosol)
   Genes: WP_057851587.1 or WP_057851588.1

36. Ribose 5-phosphate phosphatase
   H2O + Alpha-D-Ribose 5-phosphate -> Phosphate + D-Ribose  (cytosol)
   Genes: WP_057848874.1

37. Deoxyribokinase, EC 2.7.1.15
   ATP + Deoxyribose -> 2-Deoxy-D-ribose 5-phosphate + ADP + H+  (cytosol)
   Genes: WP_057851588.1

38. Deoxyribose-phosphate aldolase, EC 4.1.2.4
   2-Deoxy-D-ribose 5-phosphate -> Acetaldehyde + Glyceraldehyde 3-phosphate  (cytosol)

39. Aldehyde dehydrogenase (acetaldehyde, NAD), EC 1.2.1.5
   Acetaldehyde + H2O + NAD+ -> Acetate + 2 H+ + NADH  (cytosol)
   Genes: WP_057851810.1 or WP_057851994.1

40. D(-)-tartrate dehydratase, EC 4.2.1.81
   D-tartrate -> H2O + Oxaloacetate  (cytosol)
   Genes: WP_057855672.1 or WP_082645956.1

41. 2-methylcitrate synthase, EC 2.3.3.5
   H2O + Oxaloacetate + Propanoyl-CoA -> 2-Methylcitrate + CoA + H+  (cytosol)
   Genes: WP_057851869.1

42. 2-methylcitrate dehydratase, EC 4.2.1.79
   2-Methylcitrate -> Cis-2-Methylaconitate + H2O  (cytosol)
   Genes: WP_057851870.1

43. 2-methylisocitrate dehydratase, EC 4.2.1.99
   Cis-2-Methylaconitate + H2O <-> Methylisocitrate  (cytosol)
   Genes: WP_057855051.1

44. Glycerol-2-phosphate phosphatase, EC 3.1.3.19
   Glycerol 2-phosphate + H2O -> Glycerol + Phosphate  (cytosol)
   Genes: WP_057853862.1

45. Galactarate dehydratase, EC 4.2.1.42
   D-Galactarate -> 5-Dehydro-4-deoxy-D-glucarate + H2O  (cytosol)
   Genes: WP_063791704.1

46. 5-dehydro-4-deoxyglucarate aldolase, EC 4.1.2.20
   5-Dehydro-4-deoxy-D-glucarate -> 2-Hydroxy-3-oxopropanoate + Pyruvate  (cytosol)
   Genes: WP_057849255.1 or WP_057853099.1

47. Hydroxypyruvate isomerase, EC 5.3.1.22
   Hydroxypyruvate <-> 2-Hydroxy-3-oxopropanoate  (cytosol)
   Genes: WP_057851089.1 or WP_057854066.1

48. Tartronate semialdehyde reductase, EC 1.1.1.60
   2-Hydroxy-3-oxopropanoate + H+ + NADH <-> (R)-Glycerate + NAD+  (cytosol)
   Genes: WP_057851090.1 or WP_057851772.1 or WP_057852875.1 or WP_057854677.1

49. Galactonate dehydratase, EC 4.2.1.6
   D-Galactonate -> 2-Dehydro-3-deoxy-D-galactonate + H2O  (cytosol)
   Genes: WP_057848422.1 or WP_057854900.1

50. 2-dehydro-3-deoxygalactonokinase, EC 2.7.1.58
   2-Dehydro-3-deoxy-D-galactonate + ATP -> 2-Dehydro-3-deoxy-D-galactonate 6-phosphate + ADP + H+  (cytosol)
   Genes: WP_057848423.1

51. Galactokinase, EC 2.7.1.6
   ATP + D-Galactose <-> ADP + Alpha-D-Galactose 1-phosphate + H+  (cytosol)

52. Glucuronate isomerase (D-glucuronate), EC 5.3.1.12
   D-Glucuronate <-> D-Fructuronate  (cytosol)

53. Mannonate oxidoreductase, EC 1.1.1.57
   D-Mannonate + NAD+ <-> D-Fructuronate + H+ + NADH  (cytosol)
   Genes: WP_057851734.1

54. Hydroxypyruvate reductase (NADH), EC 1.1.1.81
   H+ + Hydroxypyruvate + NADH -> (R)-Glycerate + NAD+  (cytosol)
   Genes: WP_057849145.1 or WP_057851097.1 or WP_057853364.1 or WP_057853378.1 or WP_057854818.1

55. Hydroxypyruvate reductase (NADPH), EC 1.1.1.81
   H+ + Hydroxypyruvate + NADPH -> (R)-Glycerate + NADP+  (cytosol)
   Genes: WP_057849145.1 or WP_057851097.1

56. L-idonate 5-dehydrogenase, EC 1.1.1.366
   5-Dehydro-D-gluconate + H+ + NADH <-> L-Idonate + NAD+  (cytosol)
   Genes: WP_057851729.1

57. L-indonate 5-dehydrogenase (NADP), EC 1.1.1.264
   5-Dehydro-D-gluconate + H+ + NADPH -> L-Idonate + NADP+  (cytosol)
   Genes: WP_057851729.1

58. B-galactosidase, EC 3.2.1.23
   H2O + Lactose -> D-Galactose + D-Glucose  (periplasm)

59. Lactaldehyde dehydrogenase, EC 1.2.1.22
   H2O + L-Lactaldehyde + NAD+ -> 2 H+ + L-Lactate + NADH  (cytosol)
   Genes: WP_057851175.1 or WP_057851994.1

60. Lacaldehyde reductase (S-propane-1,2-diol forming), EC 1.1.1.77
   H+ + L-Lactaldehyde + NADH <-> (S)-Propane-1,2-diol + NAD+  (cytosol)
   Genes: WP_057852123.1

61. Malate decarboxylating oxidoreductase (decarboxylating), EC 1.1.1.83
   D-Malate + NAD+ -> CO2 + NADH + Pyruvate  (cytosol)
   Genes: WP_057848781.1 or WP_057854056.1

62. Methylmalonyl-CoA mutase, EC 5.4.99.2
   Succinyl-CoA -> (R)-Methylmalonyl-CoA  (cytosol)
   Genes: WP_057854879.1 and WP_057854880.1

63. Methylmalonyl-CoA epimerase, EC 5.1.99.1
   (R)-Methylmalonyl-CoA <-> (S)-Methylmalonyl-CoA  (cytosol)
   Genes: WP_057848413.1 or WP_057849481.1

64. Methylmalonyl-CoA decarboxylase, EC 4.1.1.9
   H+ + (S)-Methylmalonyl-CoA -> CO2 + Propanoyl-CoA  (cytosol)

65. Phosphate acetyltransferase, EC 2.3.1.8
   Phosphate + Propanoyl-CoA -> CoA + Propanoyl phosphate  (cytosol)

66. Propionate kinase, EC 2.7.2.15
   ADP + Propanoyl phosphate <-> ATP + Propionate (n-C3:0)  (cytosol)
   Genes: WP_057848418.1 or WP_057855705.1

67. Acetate-CoA ligase (ADP-forming), EC 6.2.1.13
   ATP + CoA + Propionate (n-C3:0) -> ADP + Phosphate + Propanoyl-CoA  (cytosol)
   Genes: WP_057851277.1

68. D-mannonate hydrolyase, EC 4.2.1.8
   D-Mannonate -> 2-Dehydro-3-deoxy-D-gluconate + H2O  (cytosol)
   Genes: WP_082646091.1

69. 2-dehydro-3-deoxygluconokinase, EC 2.7.1.45
   2-Dehydro-3-deoxy-D-gluconate + ATP -> 2-Dehydro-3-deoxy-D-gluconate 6-phosphate + ADP + H+  (cytosol)
   Genes: WP_057855237.1

70. 2-Oxobutanoate formate lyase, EC 2.3.1.54
   2-Oxobutanoate + CoA -> Formate + Propanoyl-CoA  (cytosol)
   Genes: WP_057855742.1 or (WP_057849892.1 and WP_057855742.1)

71. Formyl-CoA Transferase, EC 2.8.3.16
   Formyl-CoA + Oxalate <-> Formate + Oxalyl-CoA  (cytosol)
   Genes: WP_057851082.1

72. Oxalyl-CoA decarboxylase, EC 4.1.1.8
   H+ + Oxalyl-CoA -> CO2 + Formyl-CoA  (cytosol)
   Genes: WP_057851193.1

73. Phenylacetate-CoA ligase, EC 6.2.1.30
   ATP + CoA + Phenylacetic acid -> AMP + Phenylacetyl-CoA + Diphosphate  (cytosol)
   Genes: WP_057854051.1 or WP_057854178.1

74. Ring 1,2-phenylacetyl-CoA epoxidase (NADPH)
   H+ + NADPH + O2 + Phenylacetyl-CoA -> H2O + NADP+ + Ring 1,2-epoxyphenylacetyl-CoA  (cytosol)

75. Ring 1,2-epoxyphenylacetyl-CoA isomerase (oxepin-CoA forming)
   Ring 1,2-epoxyphenylacetyl-CoA <-> 2-oxepin-2(3H)-ylideneacetyl-CoA  (cytosol)
   Genes: WP_057854085.1

76. Oxepin-CoA hydrolase/ 3-oxo-5,6-dehydrosuberyl-CoA semialdehyde dehydrogenase (NADP+)
   2-oxepin-2(3H)-ylideneacetyl-CoA + 2 H2O + NADP+ -> 3-oxo-5,6-dehydrosuberyl-CoA + 2 H+ + NADPH  (cytosol)
   Genes: WP_057855673.1

77. 3-oxo-5,6-dehydrosuberyl-CoA thiolase, EC 2.3.1.223
   3-oxo-5,6-dehydrosuberyl-CoA + CoA -> 2,3-dehydroadipyl-CoA + Acetyl-CoA  (cytosol)
   Genes: WP_057848459.1 and WP_057854085.1

78. 2,3-dehydroadipyl-CoA hydratase, EC 4.2.1.17
   2,3-dehydroadipyl-CoA + H2O <-> (3S)-3-Hydroxyadipyl-CoA  (cytosol)
   Genes: WP_057848458.1 or WP_057848474.1 or WP_057852604.1 or WP_057853124.1

79. 3-hydroxyadipyl-CoA dehydrogenase (NAD+), EC 1.1.1.35
   (3S)-3-Hydroxyadipyl-CoA + NAD+ <-> H+ + NADH + 3-Oxoadipyl-CoA  (cytosol)

80. Acetyl-CoA:acetoacetyl-CoA transferase, EC 2.8.3.8
   Acetoacetate + Acetyl-CoA -> Acetoacetyl-CoA + Acetate  (cytosol)
   Genes: WP_057855695.1 and WP_057855696.1

81. Acetyl-CoA:hexanoate-CoA transferase, EC 2.8.3.8
   Acetyl-CoA + Hexanoate (n-C6:0) -> Acetate + Hexanoyl-CoA (n-C6:0CoA)  (cytosol)
   Genes: WP_057855695.1 and WP_057855696.1

82. Phosphoglycolate phosphatase, EC 3.1.3.18
   2-Phosphoglycolate + H2O -> Glycolate + Phosphate  (cytosol)
   Genes: WP_057848633.1 or WP_057849522.1 or WP_057850305.1 or WP_057851506.1

83. Glycolate oxidase
   Glycolate + Ubiquinone-8 -> Glyoxylate + Ubiquinol-8  (cytosol)
   Genes: WP_057851949.1 and WP_057851950.1

84. Glycolate oxidase
   Glycolate + Menaquinone 8 -> Glyoxylate + Menaquinol 8  (cytosol)
   Genes: WP_057851949.1 and WP_057851950.1

85. Glycolate oxidase
   2-Demethylmenaquinone 8 + Glycolate -> 2-Demethylmenaquinol 8 + Glyoxylate  (cytosol)
   Genes: WP_057851949.1 and WP_057851950.1

86. Phosphoglucomutase, EC 5.4.2.5
   D-Glucose 1-phosphate <-> D-Glucose 6-phosphate  (cytosol)
   Genes: WP_057848633.1 or WP_057849601.1 or WP_057853139.1 or WP_057853385.1 or WP_057855308.1

87. Alpha,alpha-trehalose-phosphate synthase (UDP-forming), EC 2.4.1.15
   D-Glucose 6-phosphate + UDPglucose -> H+ + Alpha,alpha'-Trehalose 6-phosphate + UDP  (cytosol)
   Genes: WP_057848419.1

88. Trehalose-6-phosphate hydrolase, EC 3.2.1.93
   H2O + Alpha,alpha'-Trehalose 6-phosphate -> D-Glucose 6-phosphate + D-Glucose  (cytosol)
   Genes: WP_082646234.1

89. Trehalose-phosphatase, EC 3.1.3.12
   H2O + Alpha,alpha'-Trehalose 6-phosphate -> Phosphate + Trehalose  (cytosol)
   Genes: WP_057848418.1 or WP_057848419.1

90. Maltose trehalose isomerase, EC 5.4.99.16
   Trehalose <-> Maltose  (cytosol)
   Genes: WP_057848960.1

91. Amylomaltase (maltotriose), EC 2.4.1.25
   Maltose + Maltotriose -> D-Glucose + Maltotetraose  (cytosol)
   Genes: WP_057848876.1

92. Amylomaltase (maltotetraose), EC 2.4.1.25
   Maltose + Maltotetraose -> D-Glucose + Maltopentaose  (cytosol)
   Genes: WP_057848876.1

93. Amylomaltase (maltopentaose), EC 2.4.1.25
   Maltose + Maltopentaose -> D-Glucose + Maltohexaose  (cytosol)
   Genes: WP_057848876.1

94. Amylomaltase (maltohexaose), EC 2.4.1.25
   Maltose + Maltohexaose -> D-Glucose + Maltoheptaose  (cytosol)
   Genes: WP_057848876.1

95. Maltodextrin glucosidase (maltoheptaose), EC 3.2.1.20
   H2O + Maltoheptaose -> D-Glucose + Maltohexaose  (cytosol)
   Genes: WP_082646234.1

96. Maltodextrin glucosidase (maltohexaose), EC 3.2.1.20
   H2O + Maltohexaose -> D-Glucose + Maltopentaose  (cytosol)
   Genes: WP_082646234.1

97. Maltodextrin glucosidase (maltopentaose), EC 3.2.1.74
   H2O + Maltopentaose -> D-Glucose + Maltotetraose  (cytosol)
   Genes: WP_082646234.1

98. Maltodextrin glucosidase (maltotetraose)
   H2O + Maltotetraose -> D-Glucose + Maltotriose  (cytosol)
   Genes: WP_082646234.1

99. Maltodextrin glucosidase (maltotriose), EC 3.2.1.20
   H2O + Maltotriose -> D-Glucose + Maltose  (cytosol)
   Genes: WP_082646234.1

100. Maltooligosyltrehalose synthase (maltotetraose)
   Maltotetraose -> Maltosyltrehalose  (cytosol)
   Genes: WP_057848880.1

101. Maltooligosyltrehalose trehalohydrolase (maltosyltrehalose)
   H2O + Maltosyltrehalose -> Maltose + Trehalose  (cytosol)
   Genes: WP_057848879.1

102. Maltooligosyltrehalose synthase (maltopentaose)
   Maltopentaose -> Maltotriosyltrehalose  (cytosol)
   Genes: WP_057848880.1

103. Maltooligosyltrehalose trehalohydrolase (maltotriosyltrehalose)
   H2O + Maltotriosyltrehalose -> Maltotriose + Trehalose  (cytosol)
   Genes: WP_057848879.1

104. Maltooligosyltrehalose synthase (maltohexaose)
   Maltohexaose -> Maltotetraosyltrehalose  (cytosol)
   Genes: WP_057848880.1

105. Maltooligosyltrehalose trehalohydrolase (maltotetraosyltrehalose)
   H2O + Maltotetraosyltrehalose -> Maltotetraose + Trehalose  (cytosol)
   Genes: WP_057848879.1

106. Maltooligosyltrehalose synthase (maltoheptaose)
   Maltoheptaose -> Maltopentaosyltrehalose  (cytosol)
   Genes: WP_057848880.1

107. Maltooligosyltrehalose trehalohydrolase (maltopentaosyltrehalose)
   H2O + Maltopentaosyltrehalose -> Maltopentaose + Trehalose  (cytosol)
   Genes: WP_057848879.1

108. Phosphomannomutase, EC 5.4.2.8
   D-Mannose 1-phosphate <-> D-Mannose 6-phosphate  (cytosol)
   Genes: WP_057852539.1

109. Mannose-6-phosphate isomerase, EC 5.3.1.8
   D-Mannose 6-phosphate <-> D-Fructose 6-phosphate  (cytosol)
   Genes: WP_057852777.1 or WP_057852782.1

110. D-fructose 6-phosphate phosphatase
   D-Fructose 6-phosphate + H2O -> D-Fructose + Phosphate  (cytosol)
   Genes: WP_057848874.1

111. Hexokinase (D-fructose:ATP), EC 2.7.1.4
   ATP + D-Fructose -> ADP + D-Fructose 6-phosphate + H+  (cytosol)
   Genes: WP_057849609.1

112. Sucrose hydrolyzing enzyme, EC 3.2.1.48
   H2O + Sucrose -> D-Fructose + D-Glucose  (cytosol)
   Genes: WP_082646234.1

113. Taurine dioxygenase, EC 1.14.11.17
   2-Oxoglutarate + O2 + Taurine -> Aminoacetaldehyde + CO2 + H+ + Sulfite + Succinate  (cytosol)
   Genes: WP_057853719.1

114. UDPglucose 4-epimerase, EC 5.1.3.2
   UDPglucose <-> UDPgalactose  (cytosol)
   Genes: WP_057850651.1 or WP_057852903.1 or WP_057852915.1 or WP_057853007.1 or WP_057854180.1 or WP_063791628.1 or WP_063791677.1 or WP_082646304.1

115. Uridine hydrolase, EC 3.2.2.3
   H2O + Uridine -> D-Ribose + Uracil  (cytosol)

116. L-xylulokinase, EC 2.7.1.53
   ATP + L-Xylulose -> ADP + H+ + L-Xylulose 5-phosphate  (cytosol)

117. L-xylulose 5-phosphate 3-epimerase, EC 5.1.3.22
   L-Xylulose 5-phosphate -> L-Ribulose 5-phosphate  (cytosol)

118. L-ribulose-phosphate 4-epimerase, EC 5.1.3.4
   L-Ribulose 5-phosphate <-> D-Xylulose 5-phosphate  (cytosol)
   Genes: WP_057855449.1

Subsystem: Alternate Carbon Metabolism